# Paucilactobacillus oligofermentans DSM 15707 = LMG 22743

Carbohydrate-active enzymes of this genome, by CAZy family (locus or protein name [GenBank protein]).
Taxonomy ID: 1423778
Lineage: cellular organisms; Bacteria; Bacillati; Bacillota; Bacilli; Lactobacillales; Lactobacillaceae; Paucilactobacillus; Paucilactobacillus oligofermentans
Glycoside Hydrolases (GH) in 27 proteins; GlycosylTransferases (GT) in 22 proteins; Carbohydrate Esterases (CE) in 2 proteins; Carbohydrate-Binding Modules (CBM) in 9 proteins

GH1
  LACOL_1699 (BglA) [CUS27056.1]
GH2
  LACOL_0521 (LacL) [CUS25829.1]
GH5
  LACOL_1705 (fragment) [CUS27063.1]
  LACOL_1704 (fragment) [CUS27061.1]
  LACOL_0428 [CUS25736.1]
GH13
  LACOL_1695 [CUS27052.1]
GH25
  LACOL_0832 [CUS26140.1]
  LACOL_0567 [CUS25875.1]
GH25+CBM50+CBM50
  LACOL_0841 [CUS26149.1]
GH31
  LACOL_0260 [CUS25568.1]
  LACOL_1697 (YicI) [CUS27054.1]
  LACOL_0536 (YihQ) [CUS25844.1]
GH42
  LACOL_1707 (LacZ) [CUS27066.1]
GH43
  LACOL_0431 (XylA) [CUS25739.1]
  LACOL_0268 [CUS25576.1]
GH43+CBM91
  LACOL_0172 [CUS25480.1]
  LACOL_0427 [CUS25735.1]
GH51
  LACOL_1014 (Abf2) [CUS26322.1]
  LACOL_0271 (AbfA) [CUS25579.1]
GH65
  LACOL_0922 (MdxK) [CUS26230.1]
GH73
  LACOL_0660 [CUS25968.1]
  LACOL_0587 [CUS25895.1]
  LACOL_0525 [CUS25833.1]
GH73+CBM50+CBM50+CBM50+CBM50+CBM50
  LACOL_0144 [CUS25452.1]
GH120
  LACOL_0246 [CUS25554.1]
GH127
  LACOL_0263 [CUS25571.1]
GHnc
  LACOL_0829 [CUS26137.1]
GT2
  LACOL_0600 [CUS25908.1]
  LACOL_1606 [CUS26958.1]
  LACOL_1604 [CUS26956.1]
  LACOL_0596 [CUS25904.1]
  LACOL_0598 [CUS25906.1]
  LACOL_0542 [CUS25850.1]
  LACOL_0597 [CUS25905.1]
  LACOL_0586 [CUS25894.1]
GT4
  LACOL_1656 [CUS27011.1]
  LACOL_0621 (CpoA) [CUS25929.1]
  LACOL_1677 (GtfA) [CUS27032.1]
  LACOL_0620 [CUS25928.1]
  LACOL_1657 [CUS27012.1]
  LACOL_0595 [CUS25903.1]
  LACOL_1603 [CUS26955.1]
GT28
  LACOL_1185 (MurG) [CUS26493.1]
GT51
  LACOL_0710 [CUS26018.1]
  LACOL_0902 [CUS26210.1]
GT111
  LACOL_0592 [CUS25900.1]
GT119
  LACOL_1146 [CUS26454.1]
  LACOL_1296 (RodA) [CUS26604.1]
GT122
  LACOL_1605 [CUS26957.1]
CE4
  LACOL_0160 [CUS25468.1]
CE9
  LACOL_1463 (NagA) [CUS26788.1]
CBM50
  LACOL_0628 [CUS25936.1]
  LACOL_1448 [CUS26773.1]
  LACOL_0956 [CUS26264.1]
  LACOL_1342 [CUS26650.1]
CBM50+CBM50
  LACOL_1159 [CUS26467.1]